Organism: Capsicum annuum
Source: MapMan bin assignment (PLAZA 5.0)

Genes assigned to this bin (1):
- CAN.G710.40

MapMan bin: DNA damage response > nonhomologous end-joining (NHEJ) repair > Ku70-Ku80 helicase complex > component KU70
Identifier: 14.4.1.1
Parent bin: DNA damage response > nonhomologous end-joining (NHEJ) repair > Ku70-Ku80 helicase complex
